Amino sugar and nucleotide sugar metabolism - Enterococcus raffinosus
KEGG pathway eraf00520
Organism: Enterococcus raffinosus (Prokaryotes > Bacteria > Bacilli > Enterococcus)
The steps and any description are KEGG's general ones. This genome's genes are matched to them by orthology.
Class: Metabolism > Glycan biosynthesis and metabolism

UDP-MurNAc biosynthesis, Fru-6P => UDP-MurNAc (module M00995, complete in this genome):
(1) D-Fructose 6-phosphate => D-Glucosamine 6-phosphate. L-Glutamine + D-Fructose 6-phosphate <=> L-Glutamate + D-Glucosamine 6-phosphate (R00768, EC 2.6.1.16). Catalysed by glutamine---fructose-6-phosphate transaminase (isomerizing): glmS (J9537_08520).
(2) D-Glucosamine 6-phosphate <=> alpha-D-Glucosamine 1-phosphate. alpha-D-Glucosamine 1-phosphate <=> D-Glucosamine 6-phosphate (R02060, EC 5.4.2.10). Catalysed by phosphoglucosamine mutase: J9537_08525.
(3) alpha-D-Glucosamine 1-phosphate => N-Acetyl-alpha-D-glucosamine 1-phosphate. Acetyl-CoA + alpha-D-Glucosamine 1-phosphate <=> CoA + N-Acetyl-alpha-D-glucosamine 1-phosphate (R05332, EC 2.3.1.157). Catalysed by bifunctional UDP-N-acetylglucosamine pyrophosphorylase / glucosamine-1-phosphate N-acetyltransferase: glmU (J9537_01155).
(4) N-Acetyl-alpha-D-glucosamine 1-phosphate => UDP-N-acetyl-alpha-D-glucosamine. UTP + N-Acetyl-alpha-D-glucosamine 1-phosphate <=> Diphosphate + UDP-N-acetyl-alpha-D-glucosamine (R00416, EC 2.7.7.23). Catalysed by bifunctional UDP-N-acetylglucosamine pyrophosphorylase / glucosamine-1-phosphate N-acetyltransferase: glmU.
(5) UDP-N-acetyl-alpha-D-glucosamine => UDP-N-acetyl-3-(1-carboxyvinyl)-D-glucosamine. Phosphoenolpyruvate + UDP-N-acetyl-alpha-D-glucosamine <=> UDP-N-acetyl-3-(1-carboxyvinyl)-D-glucosamine + Orthophosphate (R00660, EC 2.5.1.7). Catalysed by UDP-N-acetylglucosamine 1-carboxyvinyltransferase: murA (J9537_03595), J9537_06095.
(6) UDP-N-acetyl-3-(1-carboxyvinyl)-D-glucosamine => UDP-N-acetylmuramate. UDP-N-acetylmuramate + NAD+ <=> UDP-N-acetyl-3-(1-carboxyvinyl)-D-glucosamine + NADH + H+ (R03191, EC 1.3.1.98). Catalysed by UDP-N-acetylmuramate dehydrogenase: murB (J9537_05545). Alternatively: UDP-N-acetylmuramate + NADP+ <=> UDP-N-acetyl-3-(1-carboxyvinyl)-D-glucosamine + NADPH + H+ (R03192, EC 1.3.1.98). Catalysed by UDP-N-acetylmuramate dehydrogenase: murB.

UDP-Glc biosynthesis, Glc => UDP-Glc (module M00549, complete in this genome):
(1) alpha-D-Glucose => alpha-D-Glucose 6-phosphate. ATP + alpha-D-Glucose <=> ADP + alpha-D-Glucose 6-phosphate (R01786, EC 2.7.1.2). Catalysed by glucokinase: J9537_09625, J9537_16260.
(2) alpha-D-Glucose 6-phosphate <=> D-Glucose 1-phosphate. D-Glucose 1-phosphate <=> alpha-D-Glucose 6-phosphate (R00959, EC 5.4.2.2). Catalysed by phosphoglucomutase: J9537_03920.
(3) D-Glucose 1-phosphate <=> UDP-glucose. UTP + D-Glucose 1-phosphate <=> Diphosphate + UDP-glucose (R00289, EC 2.7.7.9). Catalysed by UTP--glucose-1-phosphate uridylyltransferase: galU (J9537_03815).

UDP-Gal biosynthesis, Gal => UDP-Gal (module M00554, complete in this genome):
(1) alpha-D-Galactose => alpha-D-Galactose 1-phosphate. ATP + alpha-D-Galactose <=> ADP + alpha-D-Galactose 1-phosphate (R01092, EC 2.7.1.6). Catalysed by galactokinase: J9537_20115.
(2) alpha-D-Galactose 1-phosphate <=> UDP-alpha-D-galactose. UDP-glucose + alpha-D-Galactose 1-phosphate <=> D-Glucose 1-phosphate + UDP-alpha-D-galactose (R00955, EC 2.7.7.12). Catalysed by UDPglucose--hexose-1-phosphate uridylyltransferase: galT (J9537_09595).

UDP-Galf biosynthesis, UDP-Glc => UDP-Galf (module M01004, complete in this genome):
(1) UDP-glucose <=> UDP-alpha-D-galactose (R00291, EC 5.1.3.2). Catalysed by UDP-glucose 4-epimerase: galE (J9537_09600), J9537_10030, galE (J9537_16825).
(2) UDP-alpha-D-galactose <=> UDP-alpha-D-galactofuranose (R00505, EC 5.4.99.9). Catalysed by UDP-galactopyranose mutase: glf (J9537_16535).

Further reactions:
- D-Fructose 6-phosphate <=> D-Mannose 6-phosphate. D-Mannose 6-phosphate <=> D-Fructose 6-phosphate (R00772, EC 5.3.1.8). Catalysed by mannose-6-phosphate isomerase: J9537_02585, manA (J9537_10745), J9537_15960.
- D-Glucosamine 6-phosphate => D-Fructose 6-phosphate. D-Glucosamine 6-phosphate + H2O <=> D-Fructose 6-phosphate + Ammonia (R00765, EC 3.5.99.6). Catalysed by glucosamine-6-phosphate deaminase: nagB (J9537_11030).
- UDP-N-acetyl-alpha-D-glucosamine <=> UDP-N-acetyl-D-mannosamine (R00420, EC 5.1.3.14). Catalysed by UDP-N-acetylglucosamine 2-epimerase (non-hydrolysing): wecB (J9537_13915), wecB (J9537_17530).
- N-Acetyl-D-mannosamine 6-phosphate <=> N-Acetyl-D-glucosamine 6-phosphate. N-Acetyl-D-glucosamine 6-phosphate <=> N-Acetyl-D-mannosamine 6-phosphate (R02087, EC 5.1.3.9). Catalysed by N-acylglucosamine-6-phosphate 2-epimerase: J9537_11855, J9537_12295.
- N-Acetyl-D-glucosamine 6-phosphate => D-Glucosamine 6-phosphate. N-Acetyl-D-glucosamine 6-phosphate + H2O <=> D-Glucosamine 6-phosphate + Acetate (R02059, EC 3.5.1.25). Catalysed by N-acetylglucosamine-6-phosphate deacetylase: nagA (J9537_04405), nagA (J9537_06850).
- N-Acetyl-D-glucosamine => N-Acetyl-D-glucosamine 6-phosphate. Protein N(pi)-phospho-L-histidine + N-Acetyl-D-glucosamine <=> Protein histidine + N-Acetyl-D-glucosamine 6-phosphate (R05199, EC 2.7.1.193). Catalysed by sugar PTS system EIIA component: J9537_05515, J9537_06145, J9537_12285, J9537_17245, J9537_17325; N-acetylglucosamine PTS system EIICBA or EIICB component: J9537_02985, J9537_17335.
- Chitobiose => N-Acetyl-D-glucosamine. Chitobiose + H2O <=> 2 N-Acetyl-D-glucosamine (R00022, EC 3.2.1.52). Catalysed by beta-N-acetylhexosaminidase: J9537_12215, J9537_18710; hexosaminidase: J9537_18080.
- N-Acetylmuramic acid 6-phosphate <=> N-Acetyl-D-glucosamine 6-phosphate. (R)-Lactate + N-Acetyl-D-glucosamine 6-phosphate <=> N-Acetylmuramic acid 6-phosphate + H2O (R08555, EC 4.2.1.126). Catalysed by N-acetylmuramic acid 6-phosphate etherase: murQ (J9537_05325).
- N-Acetylmuramate => N-Acetylmuramic acid 6-phosphate. N-Acetylmuramate + Protein N(pi)-phospho-L-histidine <=> N-Acetylmuramic acid 6-phosphate + Protein histidine (R08559, EC 2.7.1.192). Catalysed by sugar PTS system EIIA component: J9537_05515, J9537_06145, J9537_12285, J9537_17245, J9537_17325.
- alpha-D-Glucose 6-phosphate <=> beta-D-Fructose 6-phosphate (R02740, EC 5.3.1.9). Catalysed by glucose-6-phosphate isomerase: J9537_08895.
- alpha-D-Glucose 6-phosphate <=> D-Fructose 6-phosphate (R13199, EC 5.3.1.9). Catalysed by glucose-6-phosphate isomerase: J9537_08895.
- D-Glucose 1-phosphate <=> ADP-glucose. ATP + D-Glucose 1-phosphate <=> Diphosphate + ADP-glucose (R00948, EC 2.7.7.27). Catalysed by glucose-1-phosphate adenylyltransferase: J9537_06805, glgD (J9537_06810).
- 1,4-beta-D-Xylan => D-Xylose. D-Xylose + 1,4-beta-D-Xylan <=> 1,4-beta-D-Xylan + H2O (R01433, EC 3.2.1.37). Catalysed by xylan 1,4-beta-xylosidase: J9537_18695.
- UDP-L-arabinose <=> UDP-L-arabinofuranose (R09009, EC 5.4.99.9). Catalysed by UDP-galactopyranose mutase: glf.
- D-Mannose => D-Mannose 6-phosphate. Protein N(pi)-phospho-L-histidine + D-Mannose <=> Protein histidine + D-Mannose 6-phosphate (R02630, EC 2.7.1.191). Catalysed by mannose PTS system EIIA component: J9537_00095, J9537_02395, J9537_03180, J9537_05675, J9537_17235; mannose PTS system EIIAB component: J9537_11085, J9537_11090; mannose PTS system EIIC component: J9537_02405, J9537_03170, J9537_07045, J9537_11080, J9537_14310, J9537_15970; mannose PTS system EIID component: J9537_02410, J9537_03175, J9537_11075, J9537_14305, J9537_17050.
- D-Fructose => D-Fructose 6-phosphate. ATP + D-Fructose <=> ADP + D-Fructose 6-phosphate (R00760, EC 2.7.1.4). Catalysed by fructokinase: J9537_02625, J9537_13390, J9537_18085, J9537_19605.
- D-Glucose => alpha-D-Glucose 6-phosphate. Protein N(pi)-phospho-L-histidine + D-Glucose <=> Protein histidine + alpha-D-Glucose 6-phosphate (R02738, EC 2.7.1.199). Catalysed by sugar PTS system EIIA component: J9537_05515, J9537_06145, J9537_12285, J9537_17245, J9537_17325; glucose PTS system EIICB or EIICBA component: J9537_12290; maltose/glucose PTS system EIICB component: J9537_06120.

Modules complete in this genome:
- UDP-Glc biosynthesis, Glc => UDP-Glc (M00549)
- UDP-Gal biosynthesis, Gal => UDP-Gal (M00554)
- UDP-GlcNAc biosynthesis, prokaryotes, Fru-6P => UDP-GlcNAc (M00909)
- UDP-MurNAc biosynthesis, Fru-6P => UDP-MurNAc (M00995)
- UDP-Galf biosynthesis, UDP-Glc => UDP-Galf (M01004)
